MapMan bin: Protein modification > targeting peptide maturation > mitochondrion > mitochondrial intermediate peptidase (OCT1/MIP)
Species: Brachypodium distachyon
Database: MapMan bin assignment (PLAZA 5.0)
Identifier: 18.11.2.4
Parent bin: Protein modification > targeting peptide maturation > mitochondrion

Genes assigned to this bin (1):
- LOC100825697 (mitochondrial intermediate peptidase, mitochondrial)
